Carbohydrate-active enzymes of one genome, by CAZy family (locus or protein name [GenBank protein]).
Glycoside Hydrolases (GH) in 85 proteins; GlycosylTransferases (GT) in 47 proteins; Polysaccharide Lyases (PL) in 1 proteins; Carbohydrate Esterases (CE) in 8 proteins; Auxiliary Activitys (AA) in 4 proteins; Carbohydrate-Binding Modules (CBM) in 31 proteins

GH1 (4): STALF4_10315 [QXQ30994.1]; STALF4_08940 [QXQ30741.1]; STALF4_01560 [QXQ29413.1]; STALF4_19955 [QXQ32723.1]
GH2 (1): STALF4_27185 [QXQ34016.1]
GH2+CBM42 (1): STALF4_21375 [QXQ32968.1]
GH3 (6): STALF4_30225 [QXQ34566.1]; STALF4_21935 [QXQ34915.1]; STALF4_30515 [QXQ34619.1]; STALF4_08645 [QXQ30685.1]; STALF4_07260 [QXQ30443.1]; STALF4_29005 [QXQ34348.1]
GH4 (2): STALF4_08360 [QXQ30636.1]; STALF4_07800 [QXQ30541.1]
GH5 (1): STALF4_30510 [QXQ34618.1]
GH6 (2): STALF4_21055 [QXQ32911.1]; STALF4_22750 [QXQ33217.1]
GH6+CBM3 (1): STALF4_18765 [QXQ32517.1]
GH13 (6): STALF4_06435 [QXQ30290.1]; STALF4_22885 [QXQ33239.1]; STALF4_24755 [QXQ33568.1]; STALF4_26315 (TreY) [QXQ33852.1]; STALF4_26300 (TreZ) [QXQ33849.1]; STALF4_22880 (TreS) [QXQ33238.1]
GH13+CBM20 (1): STALF4_06425 [QXQ30288.1]
GH15 (2): STALF4_04415 [QXQ29921.1]; STALF4_25215 [QXQ33654.1]
GH16 (1): STALF4_28650 [QXQ34281.1]
GH18 (3): STALF4_02540 [QXQ29582.1]; STALF4_09350 [QXQ30812.1]; STALF4_24035 [QXQ33443.1]
GH19 (2): STALF4_29970 [QXQ34522.1]; STALF4_25785 [QXQ34979.1]
GH20 (2): STALF4_10100 [QXQ30955.1]; STALF4_20660 [QXQ32842.1]
GH23 (2): STALF4_14670 [QXQ31792.1]; STALF4_13505 [QXQ31579.1]
GH25 (3): STALF4_22240 [QXQ33126.1]; STALF4_28760 [QXQ34301.1]; STALF4_22965 [QXQ33252.1]
GH31 (1): STALF4_02385 (fragment) [QXQ29556.1]
GH32 (2): STALF4_26860 [QXQ33955.1]; STALF4_26885 [QXQ33960.1]
GH39 (1): STALF4_04160 [QXQ29876.1]
GH43 (1): STALF4_22360 [QXQ33149.1]
GH46 (2): STALF4_05395 [QXQ30098.1]; STALF4_26825 [QXQ33949.1]
GH63 (1): STALF4_07560 [QXQ30495.1]
GH64 (1): STALF4_28210 [QXQ34205.1]
GH65 (1): STALF4_30245 [QXQ34570.1]
GH65+CBM32 (1): STALF4_21225 [QXQ32940.1]
GH77 (1): STALF4_08325 (MalQ) [QXQ30630.1]
GH81 (1): STALF4_26030 [QXQ33801.1]
GH84 (1): STALF4_19370 [QXQ32620.1]
GH84+CBM32 (1): STALF4_08335 [QXQ30632.1]
GH87 (1): STALF4_25535 [QXQ33714.1]
GH114 (1): STALF4_25790 [QXQ33758.1]
GH158+CBM32 (1): STALF4_30215 [QXQ34564.1]
GH171 (1): STALF4_04000 [QXQ29850.1]
GH176 (1): STALF4_07565 [QXQ30496.1]
GH178 (1): STALF4_06860 [QXQ30366.1]
GH183 (1): STALF4_10085 [QXQ30952.1]
GH184 (2): STALF4_21440 [QXQ32981.1]; STALF4_30450 [QXQ34607.1]
GH193 (1): STALF4_00885 [QXQ29287.1]
GHnc (7): STALF4_06900 [QXQ30374.1]; STALF4_21655 [QXQ33020.1]; STALF4_30205 [QXQ34562.1]; STALF4_04575 [QXQ29949.1]; STALF4_05255 [QXQ30073.1]; STALF4_25370 [QXQ33682.1]; STALF4_09200 [QXQ30787.1]
GHnc+CBM50 (4): STALF4_19785 [QXQ32692.1]; STALF4_04315 [QXQ29903.1]; STALF4_19790 [QXQ32693.1]; STALF4_01415 [QXQ29385.1]
GT1 (2): STALF4_07820 [QXQ30545.1]; STALF4_00350 [QXQ29188.1]
GT2 (12): STALF4_13830 [QXQ31640.1]; STALF4_21065 [QXQ32913.1]; STALF4_20225 [QXQ32768.1]; STALF4_02515 [QXQ29577.1]; STALF4_20475 [QXQ34894.1]; STALF4_22740 [QXQ34928.1]; STALF4_17590 [QXQ32299.1]; STALF4_09995 [QXQ30935.1]; STALF4_20460 [QXQ32807.1]; STALF4_04115 [QXQ34676.1]; STALF4_10070 [QXQ30949.1]; STALF4_16895 [QXQ32171.1]
GT4 (10): STALF4_25105 [QXQ33635.1]; STALF4_20470 [QXQ32809.1]; STALF4_05940 [QXQ30195.1]; STALF4_02985 [QXQ29669.1]; STALF4_04435 [QXQ34681.1]; STALF4_06870 [QXQ30368.1]; STALF4_28215 (fragment) [QXQ34206.1]; STALF4_04310 [QXQ29902.1]; STALF4_12820 (MshA) [QXQ31452.1]; STALF4_21640 [QXQ33017.1]
GT20 (1): STALF4_17815 [QXQ32342.1]
GT28 (2): STALF4_05700 (MurG) [QXQ30156.1]; STALF4_29785 [QXQ34489.1]
GT35 (1): STALF4_22895 (GlgP) [QXQ33241.1]
GT39 (1): STALF4_19355 [QXQ32617.1]
GT51 (4): STALF4_09150 [QXQ30777.1]; STALF4_15055 [QXQ34813.1]; STALF4_20960 [QXQ32893.1]; STALF4_16270 [QXQ32059.1]
GT81 (1): STALF4_17820 [QXQ32343.1]
GT87 (3): STALF4_06905 [QXQ34718.1]; STALF4_18045 (fragment) [QXQ34849.1]; STALF4_07965 [QXQ30571.1]
GT119 (4): STALF4_05705 (FtsW) [QXQ30157.1]; STALF4_08095 (RodA) [QXQ30593.1]; STALF4_14485 [QXQ31759.1]; STALF4_22310 [QXQ33139.1]
GTnc (5): STALF4_14215 [QXQ31710.1]; STALF4_20465 [QXQ32808.1]; STALF4_04120 [QXQ29869.1]; STALF4_04285 [QXQ29898.1]; STALF4_28430 [QXQ35010.1]
PL31 (1): STALF4_05235 [QXQ30069.1]
CE1 (1): STALF4_08340 [QXQ34734.1]
CE4 (3): STALF4_22235 [QXQ33125.1]; STALF4_29770 [QXQ34486.1]; STALF4_01335 [QXQ29372.1]
CE4+GT2 (1): STALF4_20570 [QXQ32825.1]
CE9 (1): STALF4_17770 (NagA) [QXQ32333.1]
CE14 (2): STALF4_21355 (MshB) [QXQ32964.1]; STALF4_09570 (McA) [QXQ30855.1]
AA10 (4): STALF4_29965 [QXQ34521.1]; STALF4_04185 [QXQ29881.1]; STALF4_17760 [QXQ32331.1]; STALF4_21085 [QXQ32915.1]
CBM2+GH18 (2): STALF4_22500 [QXQ33173.1]; STALF4_22495 [QXQ33172.1]
CBM5+GH19 (1): STALF4_29845 [QXQ34500.1]
CBM6 (2): STALF4_27840 [QXQ34138.1]; STALF4_25510 [QXQ33710.1]
CBM12 (2): STALF4_09465 [QXQ30834.1]; STALF4_09470 [QXQ30835.1]
CBM32+CBM32+CBM32+GH87 (1): STALF4_08490 [QXQ30658.1]
CBM32+GH55 (1): STALF4_25550 [QXQ33717.1]
CBM35 (2): STALF4_17745 [QXQ32328.1]; STALF4_01020 [QXQ29314.1]
CBM48+GH13 (4): STALF4_22935 (GlgX) [QXQ34932.1]; STALF4_06420 (PulA) [QXQ30287.1]; STALF4_22870 (GlgB) [QXQ33236.1]; STALF4_26320 (GlgX) [QXQ33853.1]
CBM50 (2): STALF4_27055 [QXQ33992.1]; STALF4_27640 [QXQ34102.1]
CBMnc (4): STALF4_27190 [QXQ34017.1]; STALF4_27100 [QXQ34992.1]; STALF4_09120 [QXQ30772.1]; STALF4_07785 [QXQ30538.1]

This is Streptomyces albidoflavus LGO-A23.